A KEGG organism pathway
Organism: Arsenophonus sp. aPb (Prokaryotes > Bacteria > Enterobacteria > Arsenophonus)
Projected from a reference pathway through KEGG orthologs, so not all of it need apply to this organism.
Only part of this genome's gene assignments is listed here.

Reaction sequence 1 (genes listed for only part of it)
1) UDP-N-acetyl-alpha-D-glucosamine => UDP-3-O-(3-hydroxytetradecanoyl)-N-acetylglucosamine. (3R)-3-Hydroxytetradecanoyl-[acyl-carrier protein] + UDP-N-acetyl-alpha-D-glucosamine <=> Acyl-carrier protein + UDP-3-O-(3-hydroxytetradecanoyl)-N-acetylglucosamine (R04567, EC 2.3.1.129). Catalysed by UDP-N-acetylglucosamine acyltransferase: lpxA (QE177_02675).
2) UDP-3-O-(3-hydroxytetradecanoyl)-N-acetylglucosamine => UDP-3-O-(3-hydroxytetradecanoyl)-D-glucosamine. UDP-3-O-(3-hydroxytetradecanoyl)-N-acetylglucosamine + H2O <=> UDP-3-O-(3-hydroxytetradecanoyl)-D-glucosamine + Acetate (R04587, EC 3.5.1.108). Catalysed by UDP-3-O-[3-hydroxymyristoyl] N-acetylglucosamine deacetylase: lpxC (QE177_10660).
3) UDP-3-O-(3-hydroxytetradecanoyl)-D-glucosamine => UDP-2,3-bis(3-hydroxytetradecanoyl)glucosamine. UDP-3-O-(3-hydroxytetradecanoyl)-D-glucosamine + (3R)-3-Hydroxytetradecanoyl-[acyl-carrier protein] <=> UDP-2,3-bis(3-hydroxytetradecanoyl)glucosamine + Acyl-carrier protein (R04550, EC 2.3.1.191). Catalysed by UDP-3-O-[3-hydroxymyristoyl] glucosamine N-acyltransferase: lpxD (QE177_02665).
4) UDP-2,3-bis(3-hydroxytetradecanoyl)glucosamine => Lipid X. UDP-2,3-bis(3-hydroxytetradecanoyl)glucosamine + H2O <=> UMP + Lipid X (R04549, EC 3.6.1.54). Catalysed by UDP-2,3-diacylglucosamine hydrolase: lpxH (QE177_11010).
5) UDP-2,3-bis(3-hydroxytetradecanoyl)glucosamine + Lipid X => Lipid A disaccharide. UDP-2,3-bis(3-hydroxytetradecanoyl)glucosamine + Lipid X <=> UDP + Lipid A disaccharide (R04606, EC 2.4.1.182). Catalysed by lipid-A-disaccharide synthase: lpxB (QE177_02680).
6) Lipid A disaccharide => 2,3,2'3'-Tetrakis(3-hydroxytetradecanoyl)-D-glucosaminyl-1,6-beta-D-glucosamine 1,4'-bisphosphate. ATP + Lipid A disaccharide <=> ADP + 2,3,2'3'-Tetrakis(3-hydroxytetradecanoyl)-D-glucosaminyl-1,6-beta-D-glucosamine 1,4'-bisphosphate (R04657, EC 2.7.1.130). Catalysed by tetraacyldisaccharide 4'-kinase: lpxK (QE177_05255).
7) 2,3,2'3'-Tetrakis(3-hydroxytetradecanoyl)-D-glucosaminyl-1,6-beta-D-glucosamine 1,4'-bisphosphate => 3-Deoxy-D-manno-octulosonyl-lipid IV(A). 2,3,2'3'-Tetrakis(3-hydroxytetradecanoyl)-D-glucosaminyl-1,6-beta-D-glucosamine 1,4'-bisphosphate + CMP-3-deoxy-D-manno-octulosonate <=> 3-Deoxy-D-manno-octulosonyl-lipid IV(A) + CMP (R04658, EC 2.4.99.12). Catalysed by 3-deoxy-D-manno-octulosonic-acid transferase: waaA (QE177_00495).
8) 3-Deoxy-D-manno-octulosonyl-lipid IV(A) => KDO2-lipid IVA. 3-Deoxy-D-manno-octulosonyl-lipid IV(A) + CMP-3-deoxy-D-manno-octulosonate <=> KDO2-lipid IVA + CMP (R05074, EC 2.4.99.13). Catalysed by 3-deoxy-D-manno-octulosonic-acid transferase: waaA.
9) KDO2-lipid IVA => Lauroyl-KDO2-lipid IV(A). Reaction R05146.
10) Lauroyl-KDO2-lipid IV(A) => KDO2-lipid A. Tetradecanoyl-[acp] + Lauroyl-KDO2-lipid IV(A) <=> KDO2-lipid A + Acyl-carrier protein (R05075, EC 2.3.1.243). Catalysed by lauroyl-Kdo2-lipid IVA myristoyltransferase: lpxM (QE177_06725).

Further reactions
- Undecaprenyl phosphate alpha-L-Ara4N + 2,3,2'3'-Tetrakis(3-hydroxytetradecanoyl)-D-glucosaminyl-1,6-beta-D-glucosamine 1,4'-bisphosphate => Lipid IIA. Undecaprenyl phosphate alpha-L-Ara4N + 2,3,2'3'-Tetrakis(3-hydroxytetradecanoyl)-D-glucosaminyl-1,6-beta-D-glucosamine 1,4'-bisphosphate <=> Lipid IIA + di-trans,poly-cis-Undecaprenyl phosphate (R09773, EC 2.4.2.43). Catalysed by 4-amino-4-deoxy-L-arabinose transferase: arnT (QE177_06300).
- Lipid IIA => Lipid IIB. Palmitoylphosphatidylcholine + Lipid IIA <=> 2-Acyl-sn-glycero-3-phosphocholine + Lipid IIB (R12206, EC 2.3.1.251). Catalysed by lipid IVA palmitoyltransferase: pagP (QE177_08175).
- 2,3,2'3'-Tetrakis(3-hydroxytetradecanoyl)-D-glucosaminyl-1,6-beta-D-glucosamine 1,4'-bisphosphate => Lipid IVB. Palmitoylphosphatidylcholine + 2,3,2'3'-Tetrakis(3-hydroxytetradecanoyl)-D-glucosaminyl-1,6-beta-D-glucosamine 1,4'-bisphosphate <=> 2-Acyl-sn-glycero-3-phosphocholine + Lipid IVB (R12187, EC 2.3.1.251). Catalysed by lipid IVA palmitoyltransferase: pagP.
- Undecaprenyl phosphate alpha-L-Ara4N + Lipid IVB => Lipid IIB. Undecaprenyl phosphate alpha-L-Ara4N + Lipid IVB <=> Lipid IIB + di-trans,poly-cis-Undecaprenyl phosphate (R12207, EC 2.4.2.43). Catalysed by 4-amino-4-deoxy-L-arabinose transferase: arnT.
- Deacyl-lipid IVA => Deacyl-lipid IVB. Palmitoylphosphatidylcholine + Deacyl-lipid IVA <=> 2-Acyl-sn-glycero-3-phosphocholine + Deacyl-lipid IVB (R12200, EC 2.3.1.251). Catalysed by lipid IVA palmitoyltransferase: pagP.
- (9Z)-Hexadec-9-enoyl-KDO2-lipid IV(A) => Palmitoleoyl-myristoyl-KDO2-lipid A. Tetradecanoyl-[acp] + (9Z)-Hexadec-9-enoyl-KDO2-lipid IV(A) <=> Palmitoleoyl-myristoyl-KDO2-lipid A + Acyl-carrier protein (R12197, EC 2.3.1.243). Catalysed by lauroyl-Kdo2-lipid IVA myristoyltransferase: lpxM.
- Undecaprenyl phosphate alpha-L-Ara4N + KDO2-lipid A => alpha-Kdo-(2->4)-alpha-Kdo-(2->6)-[4-P-L-Ara4N]-lipid A. KDO2-lipid A + Undecaprenyl phosphate alpha-L-Ara4N <=> alpha-Kdo-(2->4)-alpha-Kdo-(2->6)-[4-P-L-Ara4N]-lipid A + di-trans,poly-cis-Undecaprenyl phosphate (R09781, EC 2.4.2.43). Catalysed by 4-amino-4-deoxy-L-arabinose transferase: arnT.
- KDO2-lipid A => C16-KDO2-lipid A. Palmitoylphosphatidylcholine + KDO2-lipid A <=> 2-Acyl-sn-glycero-3-phosphocholine + C16-KDO2-lipid A (R12211, EC 2.3.1.251). Catalysed by lipid IVA palmitoyltransferase: pagP.
- 3-Deoxy-D-manno-octulosonyl-lipid IV(A) + CMP-3-deoxy-D-manno-octulosonate <=> Di[3-deoxy-D-manno-octulosonyl]-lipid IV(A) + CMP (R06285, EC 2.4.99.13). Catalysed by 3-deoxy-D-manno-octulosonic-acid transferase: waaA.

Other genes on the map
- rfaF (QE177_00480): lipopolysaccharide heptosyltransferase II [K02843; EC 2.4.99.24]
- rfaL (QE177_00510): O-antigen ligase [K02847; EC 2.4.99.26]
- rfaP (QE177_00525): lipopolysaccharide core heptose(I) kinase [K02848; EC 2.7.1.235]
- rfaQ (QE177_00535): lipopolysaccharide heptosyltransferase III [K02849; EC 2.4.99.25]
- cptA (QE177_03345): heptose-I-phosphate ethanolaminephosphotransferase [K19353; EC 2.7.8.-]
- QE177_05515: glycosyltransferase family 4 protein [K23160]

Name of this pathway: Lipopolysaccharide biosynthesis - Arsenophonus sp. aPb
KEGG pathway arse00540
Class: Metabolism > Glycan biosynthesis and metabolism

Modules complete in this genome
- KDO2-lipid A biosynthesis, Raetz pathway, LpxL-LpxM type (M00060)
